Organism: Brassica napus
Source: MapMan bin assignment (PLAZA 5.0)

Genes assigned to this bin (4):
A03p37310, A05p37520, C03p45300, C05p56080

MapMan bin: Cytoskeleton organisation > actin and tubulin folding > CCT chaperonin folding complex > subunit eta (CCT7)
Identifier: 20.3.1.7
Parent bin: Cytoskeleton organisation > actin and tubulin folding > CCT chaperonin folding complex
